Organism: Oryza glaberrima
Source: PlantRegMap (part 8 of 16)

Genes with the motif in their promoter, continued:
ORGLA03G0001100, ORGLA03G0001300, ORGLA03G0001600, ORGLA03G0002000, ORGLA03G0002100, ORGLA03G0002200, ORGLA03G0002400, ORGLA03G0002500, ORGLA03G0002700, ORGLA03G0002800, ORGLA03G0003100, ORGLA03G0003400, ORGLA03G0003600, ORGLA03G0003700, ORGLA03G0003900, ORGLA03G0004000, ORGLA03G0004200, ORGLA03G0004300, ORGLA03G0004500, ORGLA03G0004600, ORGLA03G0004700, ORGLA03G0004800, ORGLA03G0005000, ORGLA03G0005300, ORGLA03G0005400,
ORGLA03G0005700, ORGLA03G0005900, ORGLA03G0006000, ORGLA03G0006200, ORGLA03G0006600, ORGLA03G0006700, ORGLA03G0006800, ORGLA03G0007200, ORGLA03G0007300, ORGLA03G0007400, ORGLA03G0007500, ORGLA03G0007600, ORGLA03G0008000, ORGLA03G0008100, ORGLA03G0008200, ORGLA03G0008300, ORGLA03G0008500, ORGLA03G0008600, ORGLA03G0008700, ORGLA03G0008900, ORGLA03G0009000, ORGLA03G0009100, ORGLA03G0009200, ORGLA03G0009300, ORGLA03G0009400,
ORGLA03G0009500, ORGLA03G0009600, ORGLA03G0009700, ORGLA03G0009800, ORGLA03G0009900, ORGLA03G0010000, ORGLA03G0010400, ORGLA03G0010500, ORGLA03G0010700, ORGLA03G0010800, ORGLA03G0011000, ORGLA03G0011400, ORGLA03G0011600, ORGLA03G0011700, ORGLA03G0011900, ORGLA03G0012100, ORGLA03G0012200, ORGLA03G0012400, ORGLA03G0012500, ORGLA03G0012600, ORGLA03G0012700, ORGLA03G0013000, ORGLA03G0013100, ORGLA03G0013200, ORGLA03G0013600,
ORGLA03G0013900, ORGLA03G0014100, ORGLA03G0014200, ORGLA03G0014300, ORGLA03G0014600, ORGLA03G0014700, ORGLA03G0014800, ORGLA03G0014900, ORGLA03G0015000, ORGLA03G0015200, ORGLA03G0015400, ORGLA03G0015600, ORGLA03G0015700, ORGLA03G0015800, ORGLA03G0015900, ORGLA03G0016000, ORGLA03G0016100, ORGLA03G0016200, ORGLA03G0016700, ORGLA03G0017300, ORGLA03G0017400, ORGLA03G0017500, ORGLA03G0017700, ORGLA03G0017800, ORGLA03G0017900,
ORGLA03G0018000, ORGLA03G0018100, ORGLA03G0018200, ORGLA03G0018300, ORGLA03G0018400, ORGLA03G0018900, ORGLA03G0019100, ORGLA03G0019200, ORGLA03G0019300, ORGLA03G0019400, ORGLA03G0019600, ORGLA03G0019700, ORGLA03G0019800, ORGLA03G0020000, ORGLA03G0020200, ORGLA03G0020400, ORGLA03G0020900, ORGLA03G0021000, ORGLA03G0021300, ORGLA03G0021600, ORGLA03G0021900, ORGLA03G0022600, ORGLA03G0022700, ORGLA03G0022800, ORGLA03G0022900,
ORGLA03G0023000, ORGLA03G0023100, ORGLA03G0023200, ORGLA03G0023400, ORGLA03G0024100, ORGLA03G0024200, ORGLA03G0024300, ORGLA03G0024500, ORGLA03G0024600, ORGLA03G0024700, ORGLA03G0024800, ORGLA03G0025000, ORGLA03G0025100, ORGLA03G0025300, ORGLA03G0025800, ORGLA03G0025900, ORGLA03G0026000, ORGLA03G0026100, ORGLA03G0026200, ORGLA03G0026300, ORGLA03G0026400, ORGLA03G0026500, ORGLA03G0026600, ORGLA03G0026700, ORGLA03G0026900,
ORGLA03G0027000, ORGLA03G0027100, ORGLA03G0027300, ORGLA03G0027500, ORGLA03G0027600, ORGLA03G0027700, ORGLA03G0027800, ORGLA03G0028300, ORGLA03G0028400, ORGLA03G0028600, ORGLA03G0028700, ORGLA03G0028900, ORGLA03G0029800, ORGLA03G0029900, ORGLA03G0030000, ORGLA03G0030100, ORGLA03G0030200, ORGLA03G0030400, ORGLA03G0030600, ORGLA03G0031000, ORGLA03G0031200, ORGLA03G0031400, ORGLA03G0031600, ORGLA03G0031800, ORGLA03G0032300,
ORGLA03G0032400, ORGLA03G0032900, ORGLA03G0033100, ORGLA03G0033200, ORGLA03G0033300, ORGLA03G0033400, ORGLA03G0033500, ORGLA03G0034000, ORGLA03G0034100, ORGLA03G0034200, ORGLA03G0034400, ORGLA03G0035100, ORGLA03G0035300, ORGLA03G0035400, ORGLA03G0035500, ORGLA03G0035600, ORGLA03G0035700, ORGLA03G0036000, ORGLA03G0036200, ORGLA03G0036400, ORGLA03G0036500, ORGLA03G0036600, ORGLA03G0036700, ORGLA03G0036800, ORGLA03G0036900,
ORGLA03G0037200, ORGLA03G0037300, ORGLA03G0037400, ORGLA03G0037600, ORGLA03G0037800, ORGLA03G0037900, ORGLA03G0038100, ORGLA03G0038300, ORGLA03G0038400, ORGLA03G0038500, ORGLA03G0038600, ORGLA03G0039300, ORGLA03G0039400, ORGLA03G0039600, ORGLA03G0040200, ORGLA03G0040400, ORGLA03G0040500, ORGLA03G0040600, ORGLA03G0040700, ORGLA03G0040800, ORGLA03G0040900, ORGLA03G0041000, ORGLA03G0041100, ORGLA03G0041200, ORGLA03G0041300,
ORGLA03G0041400, ORGLA03G0041500, ORGLA03G0041600, ORGLA03G0041700, ORGLA03G0042000, ORGLA03G0042100, ORGLA03G0042200, ORGLA03G0042300, ORGLA03G0042500, ORGLA03G0042700, ORGLA03G0042800, ORGLA03G0043200, ORGLA03G0043300, ORGLA03G0043500, ORGLA03G0043600, ORGLA03G0043700, ORGLA03G0043800, ORGLA03G0044000, ORGLA03G0044100, ORGLA03G0044300, ORGLA03G0044500, ORGLA03G0044600, ORGLA03G0044800, ORGLA03G0045100, ORGLA03G0045200,
ORGLA03G0045400, ORGLA03G0045500, ORGLA03G0045600, ORGLA03G0045800, ORGLA03G0045900, ORGLA03G0046000, ORGLA03G0046200, ORGLA03G0046300, ORGLA03G0046400, ORGLA03G0046500, ORGLA03G0046600, ORGLA03G0046700, ORGLA03G0046800, ORGLA03G0046900, ORGLA03G0047000, ORGLA03G0047100, ORGLA03G0047300, ORGLA03G0047400, ORGLA03G0047500, ORGLA03G0047800, ORGLA03G0048000, ORGLA03G0048100, ORGLA03G0048300, ORGLA03G0048400, ORGLA03G0048500,
ORGLA03G0048900, ORGLA03G0049200, ORGLA03G0049300, ORGLA03G0049400, ORGLA03G0049500, ORGLA03G0049600, ORGLA03G0049700, ORGLA03G0049800, ORGLA03G0050100, ORGLA03G0050200, ORGLA03G0050400, ORGLA03G0050500, ORGLA03G0050800, ORGLA03G0051300, ORGLA03G0051400, ORGLA03G0051500, ORGLA03G0051600, ORGLA03G0051700, ORGLA03G0052000, ORGLA03G0052100, ORGLA03G0052200, ORGLA03G0052300, ORGLA03G0052600, ORGLA03G0052700, ORGLA03G0052800,
ORGLA03G0052900, ORGLA03G0053000, ORGLA03G0053100, ORGLA03G0053300, ORGLA03G0053400, ORGLA03G0053600, ORGLA03G0053700, ORGLA03G0053900, ORGLA03G0054100, ORGLA03G0054200, ORGLA03G0054500, ORGLA03G0054800, ORGLA03G0055100, ORGLA03G0055200, ORGLA03G0055300, ORGLA03G0055400, ORGLA03G0055500, ORGLA03G0055700, ORGLA03G0055800, ORGLA03G0055900, ORGLA03G0056000, ORGLA03G0056300, ORGLA03G0056400, ORGLA03G0056600, ORGLA03G0056900,
ORGLA03G0057200, ORGLA03G0057300, ORGLA03G0057400, ORGLA03G0057500, ORGLA03G0057600, ORGLA03G0057700, ORGLA03G0057800, ORGLA03G0058000, ORGLA03G0058300, ORGLA03G0058700, ORGLA03G0058800, ORGLA03G0058900, ORGLA03G0059800, ORGLA03G0059900, ORGLA03G0060000, ORGLA03G0060100, ORGLA03G0060200, ORGLA03G0060300, ORGLA03G0060400, ORGLA03G0060600, ORGLA03G0060700, ORGLA03G0060900, ORGLA03G0061000, ORGLA03G0061100, ORGLA03G0061300,
ORGLA03G0061400, ORGLA03G0061500, ORGLA03G0061600, ORGLA03G0061700, ORGLA03G0061900, ORGLA03G0062000, ORGLA03G0062100, ORGLA03G0062500, ORGLA03G0062700, ORGLA03G0062900, ORGLA03G0063300, ORGLA03G0063500, ORGLA03G0063600, ORGLA03G0063800, ORGLA03G0064000, ORGLA03G0064100, ORGLA03G0064400, ORGLA03G0064500, ORGLA03G0064900, ORGLA03G0065000, ORGLA03G0065100, ORGLA03G0065200, ORGLA03G0065300, ORGLA03G0065400, ORGLA03G0065800,
ORGLA03G0065900, ORGLA03G0066000, ORGLA03G0066100, ORGLA03G0066200, ORGLA03G0066300, ORGLA03G0066500, ORGLA03G0066600, ORGLA03G0066700, ORGLA03G0066800, ORGLA03G0066900, ORGLA03G0067100, ORGLA03G0067300, ORGLA03G0067900, ORGLA03G0068000, ORGLA03G0068100, ORGLA03G0068200, ORGLA03G0068400, ORGLA03G0068500, ORGLA03G0068700, ORGLA03G0068800, ORGLA03G0069000, ORGLA03G0069100, ORGLA03G0069200, ORGLA03G0069300, ORGLA03G0069500,
ORGLA03G0069600, ORGLA03G0069700, ORGLA03G0069800, ORGLA03G0070100, ORGLA03G0070300, ORGLA03G0070400, ORGLA03G0070600, ORGLA03G0070900, ORGLA03G0071000, ORGLA03G0071100, ORGLA03G0071200, ORGLA03G0071400, ORGLA03G0071500, ORGLA03G0071900, ORGLA03G0072000, ORGLA03G0072100, ORGLA03G0072300, ORGLA03G0072400, ORGLA03G0072500, ORGLA03G0072700, ORGLA03G0072800, ORGLA03G0072900, ORGLA03G0073100, ORGLA03G0073200, ORGLA03G0073500,
ORGLA03G0073600, ORGLA03G0073700, ORGLA03G0073800, ORGLA03G0074000, ORGLA03G0074100, ORGLA03G0074200, ORGLA03G0074300, ORGLA03G0074400, ORGLA03G0074600, ORGLA03G0074700, ORGLA03G0075000, ORGLA03G0075100, ORGLA03G0075200, ORGLA03G0075300, ORGLA03G0075500, ORGLA03G0075600, ORGLA03G0075700, ORGLA03G0075800, ORGLA03G0075900, ORGLA03G0076000, ORGLA03G0076100, ORGLA03G0076200, ORGLA03G0076500, ORGLA03G0076600, ORGLA03G0076800,
ORGLA03G0076900, ORGLA03G0077000, ORGLA03G0077200, ORGLA03G0077400, ORGLA03G0077500, ORGLA03G0077600, ORGLA03G0077700, ORGLA03G0077900, ORGLA03G0078200, ORGLA03G0078300, ORGLA03G0078400, ORGLA03G0078500, ORGLA03G0078600, ORGLA03G0079000, ORGLA03G0079100, ORGLA03G0079300, ORGLA03G0079500, ORGLA03G0079700, ORGLA03G0079900, ORGLA03G0080100, ORGLA03G0080200, ORGLA03G0080300, ORGLA03G0080400, ORGLA03G0080600, ORGLA03G0080700,
ORGLA03G0080800, ORGLA03G0081000, ORGLA03G0081100, ORGLA03G0081200, ORGLA03G0081400, ORGLA03G0081500, ORGLA03G0081600, ORGLA03G0081800, ORGLA03G0081900, ORGLA03G0082100, ORGLA03G0082400, ORGLA03G0082800, ORGLA03G0083400, ORGLA03G0083600, ORGLA03G0083800, ORGLA03G0083900, ORGLA03G0084000, ORGLA03G0084700, ORGLA03G0084800, ORGLA03G0085100, ORGLA03G0085200, ORGLA03G0085700, ORGLA03G0086000, ORGLA03G0086100, ORGLA03G0086400,
ORGLA03G0086600, ORGLA03G0086700, ORGLA03G0086800, ORGLA03G0086900, ORGLA03G0087000, ORGLA03G0087100, ORGLA03G0087200, ORGLA03G0087300, ORGLA03G0087400, ORGLA03G0087500, ORGLA03G0087800, ORGLA03G0087900, ORGLA03G0088400, ORGLA03G0088500, ORGLA03G0088600, ORGLA03G0088700, ORGLA03G0088800, ORGLA03G0088900, ORGLA03G0089000, ORGLA03G0089100, ORGLA03G0089500, ORGLA03G0089600, ORGLA03G0090100, ORGLA03G0090200, ORGLA03G0090300,
ORGLA03G0090400, ORGLA03G0090900, ORGLA03G0091100, ORGLA03G0091200, ORGLA03G0091300, ORGLA03G0091600, ORGLA03G0091700, ORGLA03G0091900, ORGLA03G0092400, ORGLA03G0092500, ORGLA03G0092700, ORGLA03G0092800, ORGLA03G0092900, ORGLA03G0093500, ORGLA03G0093600, ORGLA03G0093800, ORGLA03G0093900, ORGLA03G0094000, ORGLA03G0094100, ORGLA03G0094200, ORGLA03G0094300, ORGLA03G0094800, ORGLA03G0094900, ORGLA03G0095100, ORGLA03G0095200,
ORGLA03G0095300, ORGLA03G0095600, ORGLA03G0095900, ORGLA03G0096000, ORGLA03G0096200, ORGLA03G0096300, ORGLA03G0096400, ORGLA03G0096500, ORGLA03G0096600, ORGLA03G0096700, ORGLA03G0096800, ORGLA03G0097000, ORGLA03G0097200, ORGLA03G0097300, ORGLA03G0097400, ORGLA03G0097600, ORGLA03G0097700, ORGLA03G0097800, ORGLA03G0097900, ORGLA03G0098300, ORGLA03G0098500, ORGLA03G0098600, ORGLA03G0098800, ORGLA03G0099100, ORGLA03G0099500,
ORGLA03G0099800, ORGLA03G0100000, ORGLA03G0100200, ORGLA03G0100300, ORGLA03G0100400, ORGLA03G0100600, ORGLA03G0101100, ORGLA03G0101400, ORGLA03G0101900, ORGLA03G0102200, ORGLA03G0102300, ORGLA03G0102400, ORGLA03G0102700, ORGLA03G0102800, ORGLA03G0102900, ORGLA03G0103300, ORGLA03G0103600, ORGLA03G0103800, ORGLA03G0103900, ORGLA03G0104000, ORGLA03G0104200, ORGLA03G0104300, ORGLA03G0104400, ORGLA03G0104500, ORGLA03G0104700,
ORGLA03G0104800, ORGLA03G0104900, ORGLA03G0105000, ORGLA03G0105200, ORGLA03G0105300, ORGLA03G0105400, ORGLA03G0105500, ORGLA03G0105600, ORGLA03G0106100, ORGLA03G0106200, ORGLA03G0106400, ORGLA03G0106700, ORGLA03G0106900, ORGLA03G0107200, ORGLA03G0107600, ORGLA03G0107700, ORGLA03G0107800, ORGLA03G0108100, ORGLA03G0108300, ORGLA03G0108400, ORGLA03G0108600, ORGLA03G0108700, ORGLA03G0109000, ORGLA03G0109100, ORGLA03G0109300,
ORGLA03G0109500, ORGLA03G0109600, ORGLA03G0109700, ORGLA03G0109800, ORGLA03G0109900, ORGLA03G0110000, ORGLA03G0110100, ORGLA03G0110200, ORGLA03G0110400, ORGLA03G0110500, ORGLA03G0110700, ORGLA03G0110800, ORGLA03G0111000, ORGLA03G0111200, ORGLA03G0111500, ORGLA03G0111600, ORGLA03G0111700, ORGLA03G0111800, ORGLA03G0111900, ORGLA03G0112200, ORGLA03G0112400, ORGLA03G0112500, ORGLA03G0112600, ORGLA03G0112700, ORGLA03G0112800,
ORGLA03G0113000, ORGLA03G0113100, ORGLA03G0113200, ORGLA03G0113400, ORGLA03G0113500, ORGLA03G0113900, ORGLA03G0114300, ORGLA03G0114500, ORGLA03G0114600, ORGLA03G0114700, ORGLA03G0114900, ORGLA03G0115100, ORGLA03G0115300, ORGLA03G0115400, ORGLA03G0115500, ORGLA03G0115600, ORGLA03G0115800, ORGLA03G0116000, ORGLA03G0116100, ORGLA03G0116200, ORGLA03G0116300, ORGLA03G0116400, ORGLA03G0116800, ORGLA03G0116900, ORGLA03G0117300,
ORGLA03G0117400, ORGLA03G0117600, ORGLA03G0117700, ORGLA03G0117800, ORGLA03G0118100, ORGLA03G0118700, ORGLA03G0118800, ORGLA03G0119000, ORGLA03G0119100, ORGLA03G0119200, ORGLA03G0119500, ORGLA03G0119600, ORGLA03G0119800, ORGLA03G0120100, ORGLA03G0120200, ORGLA03G0120300, ORGLA03G0120900, ORGLA03G0121100, ORGLA03G0121200, ORGLA03G0121300, ORGLA03G0121400, ORGLA03G0121500, ORGLA03G0121600, ORGLA03G0121700, ORGLA03G0122100,
ORGLA03G0122400, ORGLA03G0122600, ORGLA03G0122700, ORGLA03G0122800, ORGLA03G0122900, ORGLA03G0123000, ORGLA03G0123100, ORGLA03G0123200, ORGLA03G0123400, ORGLA03G0123500, ORGLA03G0123700, ORGLA03G0124200, ORGLA03G0124600, ORGLA03G0124700, ORGLA03G0124800, ORGLA03G0124900, ORGLA03G0125000, ORGLA03G0125300, ORGLA03G0125400, ORGLA03G0125800, ORGLA03G0126000, ORGLA03G0126100, ORGLA03G0126200, ORGLA03G0126500, ORGLA03G0126700,
ORGLA03G0127000, ORGLA03G0127200, ORGLA03G0127300, ORGLA03G0127600, ORGLA03G0127700, ORGLA03G0127800, ORGLA03G0128100, ORGLA03G0128200, ORGLA03G0128500, ORGLA03G0128600, ORGLA03G0129000, ORGLA03G0129200, ORGLA03G0129300, ORGLA03G0129400, ORGLA03G0129500, ORGLA03G0129900, ORGLA03G0130000, ORGLA03G0130300, ORGLA03G0130400, ORGLA03G0130600, ORGLA03G0130800, ORGLA03G0130900, ORGLA03G0131000, ORGLA03G0131100, ORGLA03G0131300,
ORGLA03G0131400, ORGLA03G0131500, ORGLA03G0131900, ORGLA03G0132100, ORGLA03G0132200, ORGLA03G0132400, ORGLA03G0132500, ORGLA03G0132600, ORGLA03G0132700, ORGLA03G0132800, ORGLA03G0132900, ORGLA03G0133000, ORGLA03G0133100, ORGLA03G0133200, ORGLA03G0133300, ORGLA03G0133400, ORGLA03G0133500, ORGLA03G0133600, ORGLA03G0133800, ORGLA03G0133900, ORGLA03G0134000, ORGLA03G0134200, ORGLA03G0134300, ORGLA03G0134400, ORGLA03G0134500,
ORGLA03G0134600, ORGLA03G0134700, ORGLA03G0134900, ORGLA03G0135000, ORGLA03G0135400, ORGLA03G0135500, ORGLA03G0135700, ORGLA03G0135800, ORGLA03G0136300, ORGLA03G0136400, ORGLA03G0136500, ORGLA03G0136600, ORGLA03G0136700, ORGLA03G0136800, ORGLA03G0136900, ORGLA03G0137000, ORGLA03G0137100, ORGLA03G0137200, ORGLA03G0137300, ORGLA03G0137400, ORGLA03G0137600, ORGLA03G0137700, ORGLA03G0137800, ORGLA03G0137900, ORGLA03G0138100,
ORGLA03G0138200, ORGLA03G0138300, ORGLA03G0138600, ORGLA03G0138700, ORGLA03G0139700, ORGLA03G0139900, ORGLA03G0140000, ORGLA03G0140100, ORGLA03G0140200, ORGLA03G0140300, ORGLA03G0140400, ORGLA03G0140900, ORGLA03G0141100, ORGLA03G0141300, ORGLA03G0141400, ORGLA03G0141800, ORGLA03G0142000, ORGLA03G0142100, ORGLA03G0142200, ORGLA03G0142300, ORGLA03G0142400, ORGLA03G0142600, ORGLA03G0142800, ORGLA03G0142900, ORGLA03G0143000,
ORGLA03G0143200, ORGLA03G0143300, ORGLA03G0143400, ORGLA03G0143600, ORGLA03G0143700, ORGLA03G0144000, ORGLA03G0144200, ORGLA03G0144400, ORGLA03G0144800, ORGLA03G0144900, ORGLA03G0145000, ORGLA03G0145400, ORGLA03G0145500, ORGLA03G0145700, ORGLA03G0145900, ORGLA03G0146500, ORGLA03G0146600, ORGLA03G0146700, ORGLA03G0146800, ORGLA03G0147200, ORGLA03G0147500, ORGLA03G0147700, ORGLA03G0147800, ORGLA03G0148100, ORGLA03G0148500,
ORGLA03G0148600, ORGLA03G0148700, ORGLA03G0148900, ORGLA03G0149600, ORGLA03G0150000, ORGLA03G0150100, ORGLA03G0150200, ORGLA03G0150300, ORGLA03G0150400, ORGLA03G0150500, ORGLA03G0150800, ORGLA03G0151000, ORGLA03G0151100, ORGLA03G0151300, ORGLA03G0151500, ORGLA03G0151600, ORGLA03G0151700, ORGLA03G0152100, ORGLA03G0152300, ORGLA03G0152400, ORGLA03G0152500, ORGLA03G0152600, ORGLA03G0152800, ORGLA03G0153100, ORGLA03G0153200,
ORGLA03G0153300, ORGLA03G0153400, ORGLA03G0153700, ORGLA03G0153800, ORGLA03G0154100, ORGLA03G0155100, ORGLA03G0155200, ORGLA03G0155600, ORGLA03G0155700, ORGLA03G0155900, ORGLA03G0156100, ORGLA03G0156200, ORGLA03G0156500, ORGLA03G0156700, ORGLA03G0156900, ORGLA03G0157000, ORGLA03G0157100, ORGLA03G0157200, ORGLA03G0157400, ORGLA03G0157500, ORGLA03G0157800, ORGLA03G0157900, ORGLA03G0158000, ORGLA03G0158200, ORGLA03G0158300,
ORGLA03G0158600, ORGLA03G0159000, ORGLA03G0159100, ORGLA03G0159200, ORGLA03G0159300, ORGLA03G0159600, ORGLA03G0159700, ORGLA03G0159800, ORGLA03G0159900, ORGLA03G0160100, ORGLA03G0160300, ORGLA03G0160400, ORGLA03G0160500, ORGLA03G0160600, ORGLA03G0160700, ORGLA03G0160800, ORGLA03G0161000, ORGLA03G0161100, ORGLA03G0161200, ORGLA03G0161300, ORGLA03G0161700, ORGLA03G0161800, ORGLA03G0162000, ORGLA03G0162100, ORGLA03G0162200,
ORGLA03G0162300, ORGLA03G0162500, ORGLA03G0162600, ORGLA03G0162700, ORGLA03G0162800, ORGLA03G0162900, ORGLA03G0163000, ORGLA03G0163100, ORGLA03G0163300, ORGLA03G0163400, ORGLA03G0163700, ORGLA03G0163800, ORGLA03G0163900, ORGLA03G0164000, ORGLA03G0164200, ORGLA03G0165000, ORGLA03G0165100, ORGLA03G0165200, ORGLA03G0165300, ORGLA03G0165400, ORGLA03G0165500, ORGLA03G0165600, ORGLA03G0165700, ORGLA03G0165800, ORGLA03G0165900,
ORGLA03G0166100, ORGLA03G0166400, ORGLA03G0166500, ORGLA03G0166600, ORGLA03G0166900, ORGLA03G0167000, ORGLA03G0167100, ORGLA03G0167200, ORGLA03G0167400, ORGLA03G0167500, ORGLA03G0167600, ORGLA03G0167900, ORGLA03G0168100, ORGLA03G0168300, ORGLA03G0168400, ORGLA03G0168500, ORGLA03G0168600, ORGLA03G0169000, ORGLA03G0169100, ORGLA03G0169200, ORGLA03G0169400, ORGLA03G0169500, ORGLA03G0169600, ORGLA03G0169800, ORGLA03G0169900,
ORGLA03G0170000, ORGLA03G0170100, ORGLA03G0170200, ORGLA03G0170300, ORGLA03G0170400, ORGLA03G0170500, ORGLA03G0170600, ORGLA03G0170700, ORGLA03G0170800, ORGLA03G0170900, ORGLA03G0171000, ORGLA03G0171100, ORGLA03G0171300, ORGLA03G0171500, ORGLA03G0171600, ORGLA03G0171700, ORGLA03G0172400, ORGLA03G0172500, ORGLA03G0172600, ORGLA03G0172700, ORGLA03G0172800, ORGLA03G0172900, ORGLA03G0173000, ORGLA03G0173100, ORGLA03G0173400,
ORGLA03G0174200, ORGLA03G0174400, ORGLA03G0174500, ORGLA03G0174600, ORGLA03G0174700, ORGLA03G0174800, ORGLA03G0174900, ORGLA03G0175000, ORGLA03G0175600, ORGLA03G0175800, ORGLA03G0175900, ORGLA03G0176000, ORGLA03G0176300, ORGLA03G0176500, ORGLA03G0176700, ORGLA03G0176900, ORGLA03G0177000, ORGLA03G0177200, ORGLA03G0177300, ORGLA03G0177400, ORGLA03G0177500, ORGLA03G0177800, ORGLA03G0177900, ORGLA03G0178300, ORGLA03G0178500,
ORGLA03G0178700, ORGLA03G0178800, ORGLA03G0179000, ORGLA03G0179400, ORGLA03G0179500, ORGLA03G0179600, ORGLA03G0180000, ORGLA03G0180100, ORGLA03G0180200, ORGLA03G0180400, ORGLA03G0180600, ORGLA03G0180800, ORGLA03G0180900, ORGLA03G0181100, ORGLA03G0181300, ORGLA03G0181500, ORGLA03G0181600, ORGLA03G0181700, ORGLA03G0182200, ORGLA03G0182300, ORGLA03G0182600, ORGLA03G0183000, ORGLA03G0183200, ORGLA03G0183300, ORGLA03G0183400,
ORGLA03G0183500, ORGLA03G0183600, ORGLA03G0183700, ORGLA03G0183800, ORGLA03G0183900, ORGLA03G0184700, ORGLA03G0184800, ORGLA03G0184900, ORGLA03G0185000, ORGLA03G0185100, ORGLA03G0185200, ORGLA03G0185400, ORGLA03G0185700, ORGLA03G0186100, ORGLA03G0186200, ORGLA03G0186500, ORGLA03G0186600, ORGLA03G0186700, ORGLA03G0186800, ORGLA03G0187000, ORGLA03G0187200, ORGLA03G0187300, ORGLA03G0187400, ORGLA03G0188200, ORGLA03G0188500,
ORGLA03G0188600, ORGLA03G0189300, ORGLA03G0189400, ORGLA03G0189800, ORGLA03G0189900, ORGLA03G0190000, ORGLA03G0190600, ORGLA03G0190700, ORGLA03G0190800, ORGLA03G0190900, ORGLA03G0191000, ORGLA03G0191100, ORGLA03G0191300, ORGLA03G0191500, ORGLA03G0191600, ORGLA03G0191700, ORGLA03G0191800, ORGLA03G0192000, ORGLA03G0192200, ORGLA03G0192400, ORGLA03G0192600, ORGLA03G0192700, ORGLA03G0193200, ORGLA03G0193400, ORGLA03G0193600,
ORGLA03G0193800, ORGLA03G0194500, ORGLA03G0194600, ORGLA03G0194700, ORGLA03G0194900, ORGLA03G0195000, ORGLA03G0195100, ORGLA03G0195500, ORGLA03G0195700, ORGLA03G0196100, ORGLA03G0196200, ORGLA03G0196600, ORGLA03G0196800, ORGLA03G0196900, ORGLA03G0197100, ORGLA03G0197200, ORGLA03G0197300, ORGLA03G0197600, ORGLA03G0197700, ORGLA03G0197800, ORGLA03G0197900, ORGLA03G0198000, ORGLA03G0198100, ORGLA03G0198600, ORGLA03G0198800,
ORGLA03G0198900, ORGLA03G0199000, ORGLA03G0199200, ORGLA03G0199500, ORGLA03G0199600, ORGLA03G0199700, ORGLA03G0199800, ORGLA03G0199900, ORGLA03G0200000, ORGLA03G0200100, ORGLA03G0200400, ORGLA03G0200800, ORGLA03G0200900, ORGLA03G0201000, ORGLA03G0201100, ORGLA03G0201200, ORGLA03G0201300, ORGLA03G0201400, ORGLA03G0201500, ORGLA03G0201600, ORGLA03G0201700, ORGLA03G0201800, ORGLA03G0201900, ORGLA03G0202000, ORGLA03G0202100,
ORGLA03G0202300, ORGLA03G0202400, ORGLA03G0202500, ORGLA03G0202600, ORGLA03G0203500, ORGLA03G0203800, ORGLA03G0203900, ORGLA03G0204100, ORGLA03G0204300, ORGLA03G0204500, ORGLA03G0205200, ORGLA03G0205300, ORGLA03G0205400, ORGLA03G0205700, ORGLA03G0206000, ORGLA03G0206200, ORGLA03G0206800, ORGLA03G0206900, ORGLA03G0207200, ORGLA03G0207300, ORGLA03G0207400, ORGLA03G0207600, ORGLA03G0207700, ORGLA03G0207800, ORGLA03G0207900,
ORGLA03G0208400, ORGLA03G0208500, ORGLA03G0208600, ORGLA03G0208800, ORGLA03G0209500, ORGLA03G0209700, ORGLA03G0209800, ORGLA03G0209900, ORGLA03G0210000, ORGLA03G0210500, ORGLA03G0210700, ORGLA03G0210800, ORGLA03G0210900, ORGLA03G0211000, ORGLA03G0211100, ORGLA03G0211400, ORGLA03G0211700, ORGLA03G0211800, ORGLA03G0211900, ORGLA03G0212000, ORGLA03G0212200, ORGLA03G0212500, ORGLA03G0212600, ORGLA03G0212700, ORGLA03G0212800,
ORGLA03G0212900, ORGLA03G0213100, ORGLA03G0213200, ORGLA03G0213400, ORGLA03G0213500, ORGLA03G0213600, ORGLA03G0213700, ORGLA03G0213800, ORGLA03G0213900, ORGLA03G0214100, ORGLA03G0214300, ORGLA03G0214500, ORGLA03G0214600, ORGLA03G0214900, ORGLA03G0215000, ORGLA03G0215100, ORGLA03G0215200, ORGLA03G0215600, ORGLA03G0215900, ORGLA03G0216200, ORGLA03G0216800, ORGLA03G0217000, ORGLA03G0217100, ORGLA03G0217300, ORGLA03G0217400,
ORGLA03G0217600, ORGLA03G0217700, ORGLA03G0217800, ORGLA03G0217900, ORGLA03G0218100, ORGLA03G0218400, ORGLA03G0218500, ORGLA03G0218600, ORGLA03G0219000, ORGLA03G0219200, ORGLA03G0219400, ORGLA03G0219500, ORGLA03G0219700, ORGLA03G0220000, ORGLA03G0220100, ORGLA03G0220200, ORGLA03G0220400, ORGLA03G0220500, ORGLA03G0220700, ORGLA03G0220800, ORGLA03G0220900, ORGLA03G0221100, ORGLA03G0221400, ORGLA03G0221700, ORGLA03G0221900,
ORGLA03G0222000, ORGLA03G0222100, ORGLA03G0222300, ORGLA03G0222500, ORGLA03G0222700, ORGLA03G0223200, ORGLA03G0223300, ORGLA03G0223400, ORGLA03G0223500, ORGLA03G0223600, ORGLA03G0223800, ORGLA03G0224000, ORGLA03G0224100, ORGLA03G0224400, ORGLA03G0224600, ORGLA03G0224700, ORGLA03G0224800, ORGLA03G0224900, ORGLA03G0225100, ORGLA03G0225500, ORGLA03G0225600, ORGLA03G0225700, ORGLA03G0225900, ORGLA03G0226000, ORGLA03G0226300,
ORGLA03G0226400, ORGLA03G0226600, ORGLA03G0227000, ORGLA03G0227100, ORGLA03G0227200, ORGLA03G0227400, ORGLA03G0227600, ORGLA03G0227800, ORGLA03G0227900, ORGLA03G0228000, ORGLA03G0228200, ORGLA03G0228300, ORGLA03G0228400, ORGLA03G0228600, ORGLA03G0228700, ORGLA03G0228800, ORGLA03G0228900, ORGLA03G0229200, ORGLA03G0229300, ORGLA03G0229400, ORGLA03G0229500, ORGLA03G0230100, ORGLA03G0230200, ORGLA03G0230300, ORGLA03G0230600,
ORGLA03G0230800, ORGLA03G0231200, ORGLA03G0231500, ORGLA03G0232100, ORGLA03G0232200, ORGLA03G0232300, ORGLA03G0232700, ORGLA03G0233500, ORGLA03G0233700, ORGLA03G0233900, ORGLA03G0234000, ORGLA03G0234200, ORGLA03G0234300, ORGLA03G0234600, ORGLA03G0235100, ORGLA03G0235200, ORGLA03G0235500, ORGLA03G0235700, ORGLA03G0235900, ORGLA03G0236100, ORGLA03G0236300, ORGLA03G0236500, ORGLA03G0236700, ORGLA03G0236900, ORGLA03G0237000,
ORGLA03G0237200, ORGLA03G0237400, ORGLA03G0237800, ORGLA03G0238000, ORGLA03G0238200, ORGLA03G0238400, ORGLA03G0238500, ORGLA03G0239300, ORGLA03G0239400, ORGLA03G0239600, ORGLA03G0239700, ORGLA03G0239800, ORGLA03G0239900, ORGLA03G0240000, ORGLA03G0240100, ORGLA03G0240200, ORGLA03G0240500, ORGLA03G0240600, ORGLA03G0240800, ORGLA03G0240900, ORGLA03G0241000, ORGLA03G0241600, ORGLA03G0241700, ORGLA03G0242300, ORGLA03G0242600,
ORGLA03G0242700, ORGLA03G0243000, ORGLA03G0243800, ORGLA03G0244200, ORGLA03G0244400, ORGLA03G0244600, ORGLA03G0245200, ORGLA03G0245400, ORGLA03G0245500, ORGLA03G0245600, ORGLA03G0245700, ORGLA03G0246100, ORGLA03G0246500, ORGLA03G0246700, ORGLA03G0247100, ORGLA03G0247200, ORGLA03G0247300, ORGLA03G0247500, ORGLA03G0247800, ORGLA03G0247900, ORGLA03G0248000, ORGLA03G0248100, ORGLA03G0248200, ORGLA03G0248600, ORGLA03G0249100,
ORGLA03G0249400, ORGLA03G0249700, ORGLA03G0250000, ORGLA03G0250100, ORGLA03G0250200, ORGLA03G0250400, ORGLA03G0250600, ORGLA03G0250700, ORGLA03G0251000, ORGLA03G0251200, ORGLA03G0251700, ORGLA03G0251800, ORGLA03G0252000, ORGLA03G0252400, ORGLA03G0252500, ORGLA03G0252800, ORGLA03G0253000, ORGLA03G0253100, ORGLA03G0253300, ORGLA03G0253500, ORGLA03G0253600, ORGLA03G0253700, ORGLA03G0253800, ORGLA03G0254000, ORGLA03G0254300,
ORGLA03G0254500, ORGLA03G0254600, ORGLA03G0255000, ORGLA03G0255400, ORGLA03G0255700, ORGLA03G0255800, ORGLA03G0255900, ORGLA03G0256000, ORGLA03G0256300, ORGLA03G0256600, ORGLA03G0256700, ORGLA03G0256900, ORGLA03G0257200, ORGLA03G0257400, ORGLA03G0258100, ORGLA03G0258200, ORGLA03G0258300, ORGLA03G0258400, ORGLA03G0258500, ORGLA03G0258600, ORGLA03G0258700, ORGLA03G0259000, ORGLA03G0259100, ORGLA03G0259400, ORGLA03G0259500,
ORGLA03G0259600, ORGLA03G0259700, ORGLA03G0259800, ORGLA03G0260000, ORGLA03G0260200, ORGLA03G0260300, ORGLA03G0260400, ORGLA03G0260800, ORGLA03G0261000, ORGLA03G0261100, ORGLA03G0261200, ORGLA03G0261300, ORGLA03G0261400, ORGLA03G0261500, ORGLA03G0261700, ORGLA03G0261800, ORGLA03G0262300, ORGLA03G0262400, ORGLA03G0262800, ORGLA03G0262900, ORGLA03G0263100, ORGLA03G0263200, ORGLA03G0263400, ORGLA03G0263500, ORGLA03G0264000,
ORGLA03G0264100, ORGLA03G0264200, ORGLA03G0264400, ORGLA03G0264500, ORGLA03G0264800, ORGLA03G0265000, ORGLA03G0265200, ORGLA03G0265300, ORGLA03G0265500, ORGLA03G0265700, ORGLA03G0265800, ORGLA03G0265900, ORGLA03G0266000, ORGLA03G0266200, ORGLA03G0266600, ORGLA03G0266700, ORGLA03G0266800, ORGLA03G0266900, ORGLA03G0267000, ORGLA03G0267100, ORGLA03G0267400, ORGLA03G0267500, ORGLA03G0267600, ORGLA03G0267700, ORGLA03G0267800,
ORGLA03G0267900, ORGLA03G0268000, ORGLA03G0268100, ORGLA03G0268200, ORGLA03G0268300, ORGLA03G0268400, ORGLA03G0268600, ORGLA03G0268700, ORGLA03G0268900, ORGLA03G0269100, ORGLA03G0269500, ORGLA03G0269700, ORGLA03G0269800, ORGLA03G0270000, ORGLA03G0270100, ORGLA03G0270300, ORGLA03G0270700, ORGLA03G0270900, ORGLA03G0271400, ORGLA03G0271900, ORGLA03G0272000, ORGLA03G0272100, ORGLA03G0272200, ORGLA03G0272300, ORGLA03G0272600,
ORGLA03G0272800, ORGLA03G0272900, ORGLA03G0273700, ORGLA03G0274100, ORGLA03G0274200, ORGLA03G0274300, ORGLA03G0274400, ORGLA03G0274500, ORGLA03G0274600, ORGLA03G0274700, ORGLA03G0274800, ORGLA03G0274900, ORGLA03G0275100, ORGLA03G0275200, ORGLA03G0275400, ORGLA03G0275600, ORGLA03G0275700, ORGLA03G0275800, ORGLA03G0276100, ORGLA03G0276200, ORGLA03G0276300, ORGLA03G0276600, ORGLA03G0276800, ORGLA03G0276900, ORGLA03G0277000

Regulon: ORGLA01G0069400 targets
